Longevity regulating pathway - Muntiacus reevesi (Reeves' muntjac)
KEGG pathway mree04211
Organism: Muntiacus reevesi (Reeves' muntjac) (Eukaryotes > Animals > Mammals > Artiodactyla)
Genes are placed on KEGG's reference pathway by orthology. The organism may not use every step.
Class: Organismal Systems > Aging

Interactions and regulation (reference wiring, genes placed by orthology)
* Key: -> activation, -| inhibition, => induced expression, =| repressed expression, --- binding, -+- dissociation, ..> indirect effect, -/- lost interaction, ... state change.
* KL -| INSR; IRS1 group (IRS1, IRS2, IRS4, 136158593 [IRS3])
* INSR -> IRS1 group
* IRS1 group -> PIK3CD group (PIK3CD, PIK3CB, PIK3CA, PIK3R1, PIK3R3, PIK3R2)
* PIK3CD group -> Phosphatidylinositol-3,4,5-trisphosphate
* Phosphatidylinositol-3,4,5-trisphosphate -> AKT1/AKT2/AKT3
* AKT1/AKT2/AKT3 -> ADCY1 group (ADCY1, ADCY2, ADCY3, ADCY4, ADCY5, ADCY6, ADCY7, ADCY8, ADCY9)
* AKT1/AKT2/AKT3 -> MTOR/RPTOR/AKT1S1 (phosphorylation)
* AKT1/AKT2/AKT3 -| the complex of TSC2 + TSC1
* AKT1/AKT2/AKT3 -| FOXO1/FOXO3 (phosphorylation)
* ADCY1 group -> 3',5'-Cyclic AMP
* 3',5'-Cyclic AMP -> PRKACB/PRKACA
* PRKACB/PRKACA -| FOXO1/FOXO3 (phosphorylation)
* PRKACB/PRKACA => EHMT2/136155206 [EHMT]
* FOXO1/FOXO3 => SOD2; CAT; ATG5
* the complex of TSC2 + TSC1 -| RHEB
* RHEB -> MTOR/RPTOR/AKT1S1
* MTOR/RPTOR/AKT1S1 -> RPS6KB1/RPS6KB2 (phosphorylation)
* MTOR/RPTOR/AKT1S1 -| the complex of ULK1 + RB1CC1 + ATG13 + ATG101; EIF4EBP1 (phosphorylation)
* EIF4EBP1 -| EIF4E/EIF4E1B/EIF4E2
* INS -> INSR
* IGF1 -> IGF1R
* IGF1R -> HRAS/KRAS/NRAS
* HRAS/KRAS/NRAS -> PIK3CD group
* KL -| IGF1R
* Sirolimus -> MTOR/RPTOR/AKT1S1
* ADIPOQ -> ADIPOR1/ADIPOR2
* ADIPOR1/ADIPOR2 -> APPL1
* APPL1 -> Calcium cation
* Calcium cation -> CAMKK2
* CAMKK2 -> PRKAA1 group (PRKAA1, PRKAA2, PRKAB1, PRKAB2, PRKAG3, PRKAG1, PRKAG2); CAMK4 (phosphorylation)
* PRKAA1 group -> the complex of TSC2 + TSC1 (phosphorylation)
* PRKAA1 group -> NAD+
* PRKAA1 group -| MTOR/RPTOR/AKT1S1
* PRKAA1 group -> FOXO1/FOXO3
* NAD+ -> SIRT1
* SIRT1 -> PPARGC1A; FOXO1/FOXO3
* SIRT1 -| BAX; TP53; NFKB1/RELA; PPARG
* CAMK4 => PPARGC1A (indirect effect)
* Metformin -> PRKAA1 group (indirect effect)
* Metformin -| MTOR/RPTOR/AKT1S1 (indirect effect)
* AMP -> STK11 (indirect effect)
* STK11 -> PRKAA1 group (phosphorylation)
* TP53 => SESN1/SESN3/SESN2
* SESN1/SESN3/SESN2 -> PRKAA1 group
* Resveratrol -> SIRT1 (indirect effect)

Genes
* PIK3CD (136168397): phosphatidylinositol-4,5-bisphosphate 3-kinase catalytic subunit alpha/beta/delta [K00922; EC 2.7.1.153]
* PIK3CB (136173277): phosphatidylinositol-4,5-bisphosphate 3-kinase catalytic subunit alpha/beta/delta [K00922; EC 2.7.1.153]
* PIK3CA (136173768): phosphatidylinositol-4,5-bisphosphate 3-kinase catalytic subunit alpha/beta/delta [K00922; EC 2.7.1.153]
* BAX (136158867): apoptosis regulator BAX [K02159]
* NFKB1 (136148014): nuclear factor NF-kappa-B p105 subunit [K02580]
* PIK3R1 (136146704): phosphoinositide-3-kinase regulatory subunit alpha/beta/delta [K02649]
* PIK3R3 (136152603): phosphoinositide-3-kinase regulatory subunit alpha/beta/delta [K02649]
* PIK3R2 (136155561): phosphoinositide-3-kinase regulatory subunit alpha/beta/delta [K02649]
* HRAS (136168910): (RefSeq) GTPase HRas isoform X1 [K02833]
* EIF4E (136148071): translation initiation factor 4E [K03259]
* EIF4E1B (136157230): translation initiation factor 4E [K03259]
* EIF4E2 (136164833): translation initiation factor 4E [K03259]
* CAT (136174088): catalase [K03781; EC 1.11.1.6]
* PRKACB (136149744): protein kinase A [K04345; EC 2.7.11.11]
* PRKACA (136155647): protein kinase A [K04345; EC 2.7.11.11]
* ATF4 (136174284): cyclic AMP-dependent transcription factor ATF-4 [K04374]
* ATF2 (136165395): cyclic AMP-dependent transcription factor ATF-2 [K04450]
* TP53 (136149830): tumor protein p53 [K04451]
* AKT1 (136147120): RAC serine/threonine-protein kinase [K04456; EC 2.7.11.1]
* AKT2 (136161334): RAC serine/threonine-protein kinase [K04456; EC 2.7.11.1]
* AKT3 (136168320): RAC serine/threonine-protein kinase [K04456; EC 2.7.11.1]
* INS (136169852): insulin [K04526]
* INSR (136155765): insulin receptor [K04527; EC 2.7.10.1]
* SOD2 (136165098): superoxide dismutase, Fe-Mn family [K04564; EC 1.15.1.1]
* RPS6KB1 (136149127): ribosomal protein S6 kinase beta [K04688; EC 2.7.11.1]
* RPS6KB2 (136169799): ribosomal protein S6 kinase beta [K04688; EC 2.7.11.1]
* RELA (136169741): transcription factor p65 [K04735]
* IGF1R (136147032): insulin-like growth factor 1 receptor [K05087; EC 2.7.10.1]
* IGF1 (136169809): insulin-like growth factor 1 [K05459]
* CAMK4 (136169176): calcium/calmodulin-dependent protein kinase IV [K05869; EC 2.7.11.17]
* CREB1 (136164963): cyclic AMP-responsive element-binding protein 1 [K05870]
* IRS2 (136144194): insulin receptor substrate 2 [K07187]
* PRKAA1 (136146518): 5'-AMP-activated protein kinase, catalytic alpha subunit [K07198; EC 2.7.11.31]
* PRKAA2 (136151160): 5'-AMP-activated protein kinase, catalytic alpha subunit [K07198; EC 2.7.11.31]
* PRKAB1 (136145880): 5'-AMP-activated protein kinase, regulatory beta subunit [K07199]
* PRKAB2 (136146712): 5'-AMP-activated protein kinase, regulatory beta subunit [K07199]
* PRKAG3 (136163214): 5'-AMP-activated protein kinase, regulatory gamma subunit [K07200]
* PRKAG1 (136167168): 5'-AMP-activated protein kinase, regulatory gamma subunit [K07200]
* PRKAG2 (136170900): 5'-AMP-activated protein kinase, regulatory gamma subunit [K07200]
* FOXO1 (136144234): forkhead box protein O1 [K07201]
* PPARGC1A (136147941): alpha peroxisome proliferator-activated receptor gamma coactivator 1-alpha [K07202]
* MTOR (136168380): serine/threonine-protein kinase mTOR [K07203; EC 2.7.11.1]
* RPTOR (136149379): regulatory associated protein of mTOR [K07204]
* EIF4EBP1 (136176732): eukaryotic translation initiation factor 4E binding protein 1 [K07205]
* TSC1 (136163670): tuberous sclerosis 1 [K07206]
* TSC2 (136160433): tuberous sclerosis 2 [K07207]
* RHEB (136170899): Ras homolog enriched in brain [K07208]
* ADIPOQ (136173202): adiponectin [K07296]
* ADIPOR1 (136168646): adiponectin receptor [K07297]
* ADIPOR2 (136173474): adiponectin receptor [K07297]
* STK11 (136156075): serine/threonine-protein kinase 11 [K07298; EC 2.7.11.1]
* CAMKK2 (136145601): calcium/calmodulin-dependent protein kinase kinase 2 [K07359; EC 2.7.11.17]
* KRAS (136171512): GTPase KRas [K07827]
* NRAS (136147215): (RefSeq) GTPase NRas [K07828]
* ADCY1 (136170758): adenylate cyclase 1 [K08041; EC 4.6.1.1]
* ADCY2 (136146346): adenylate cyclase 2 [K08042; EC 4.6.1.1]
* ADCY3 (136163880): adenylate cyclase 3 [K08043; EC 4.6.1.1]
* ADCY4 (136171924): adenylate cyclase 4 [K08044; EC 4.6.1.1]
* ADCY5 (136173235): adenylate cyclase 5 [K08045; EC 4.6.1.1]
* ADCY6 (136167174): adenylate cyclase 6 [K08046; EC 4.6.1.1]
* ADCY7 (136160968): adenylate cyclase 7 [K08047; EC 4.6.1.1]
* ADCY8 (136144946): adenylate cyclase 8 [K08048; EC 4.6.1.1]
* ADCY9 (136160490): adenylate cyclase 9 [K08049; EC 4.6.1.1]
* ATG13 (136174147): autophagy-related protein 13 [K08331]
* ATG5 (136150798): autophagy-related protein 5 [K08339]
* PPARG (136167869): peroxisome proliferator-activated receptor gamma [K08530]
* APPL1 (136166729): DCC-interacting protein 13 alpha [K08733]
* CREB5 (136170738): cyclic AMP-responsive element-binding protein 5 [K09047]
* CREB3 (136148690): cyclic AMP-responsive element-binding protein 3 [K09048]
* CREB3L4 (136161469): cyclic AMP-responsive element-binding protein 3 [K09048]
* CREB3L3 (136166842): cyclic AMP-responsive element-binding protein 3 [K09048]
* CREB3L2 (136170685): cyclic AMP-responsive element-binding protein 3 [K09048]
* CREB3L1 (136174151): cyclic AMP-responsive element-binding protein 3 [K09048]
* ATF6B (136151677): cyclic AMP-dependent transcription factor ATF-6 beta [K09049]
* FOXO3 (136150901): forkhead box protein O3 [K09408]
* SESN1 (136150924): sestrin 1/3 [K10141]
* SESN3 (136174126): sestrin 1/3 [K10141]
* SIRT1 (136159802): NAD-dependent protein deacetylase sirtuin 1 [K11411; EC 2.3.1.286]
* EHMT2 (136151459): [histone H3]-lysine9 N-trimethyltransferase EHMT [K11420; EC 2.1.1.355]
* 136155206: [histone H3]-lysine9 N-trimethyltransferase EHMT [K11420; EC 2.1.1.355]
* KL (136144398): (RefSeq) klotho [K14756; EC 3.2.1.31]
* IRS1 (136164866): insulin receptor substrate 1 [K16172]
* AKT1S1 (136161555): proline-rich AKT1 substrate 1 [K16184]
* 136158593: insulin receptor substrate 3 [K17445]
* IRS4 (136153511): insulin receptor substrate 4 [K17446]
* RB1CC1 (136145204): RB1-inducible coiled-coil protein 1 [K17589]
* ATG101 (136167110): autophagy-related protein 101 [K19730]
* SESN2 (136163135): sestrin 2 [K20394]
* ULK1 (136145620): serine/threonine-protein kinase ULK1 [K21357; EC 2.7.11.1]
